A KEGG organism pathway
Organism: Toxoplasma gondii (Eukaryotes > Protists > Alveolates > Apicomplexans)
Projected from a reference pathway through KEGG orthologs, so not all of it need apply to this organism.

[Reactions]
  1D-myo-Inositol 3-phosphate => myo-Inositol. 1D-myo-Inositol 3-phosphate + H2O <=> myo-Inositol + Orthophosphate (R01187, EC 3.1.3.25). Catalysed by myo-inositol-1(or 4)-monophosphatase: TGME49_222970 (7895689).
  myo-Inositol + CDP-diacylglycerol => 1-Phosphatidyl-D-myo-inositol. CDP-diacylglycerol + myo-Inositol <=> CMP + 1-Phosphatidyl-D-myo-inositol (R01802, EC 2.7.8.11). Catalysed by CDP-diacylglycerol--inositol 3-phosphatidyltransferase: TGME49_207710 (7896264).
  Inositol 1-phosphate => myo-Inositol. Inositol 1-phosphate + H2O <=> myo-Inositol + Orthophosphate (R01185, EC 3.1.3.25). Catalysed by myo-inositol-1(or 4)-monophosphatase: TGME49_222970.
  1,2-Diacyl-sn-glycerol => Phosphatidate. ATP + 1,2-Diacyl-sn-glycerol <=> ADP + Phosphatidate (R02240, EC 2.7.1.107). Catalysed by diacylglycerol kinase (ATP): TGME49_239250 (7894677), TGME49_202460 (7901427).
  Phosphatidate => CDP-diacylglycerol. CTP + Phosphatidate <=> Diphosphate + CDP-diacylglycerol (R01799, EC 2.7.7.41). Catalysed by phosphatidate cytidylyltransferase: TGME49_281980 (7899715).
  1-Phosphatidyl-D-myo-inositol => 1-Phosphatidyl-1D-myo-inositol 4-phosphate. ATP + 1-Phosphatidyl-D-myo-inositol <=> ADP + 1-Phosphatidyl-1D-myo-inositol 4-phosphate (R03361, EC 2.7.1.67). Catalysed by phosphatidylinositol 4-kinase B: TGME49_296010 (7897877).
  1-Phosphatidyl-1D-myo-inositol 4-phosphate => 1-Phosphatidyl-D-myo-inositol 4,5-bisphosphate. ATP + 1-Phosphatidyl-1D-myo-inositol 4-phosphate <=> ADP + 1-Phosphatidyl-D-myo-inositol 4,5-bisphosphate (R03469, EC 2.7.1.68). Catalysed by 1-phosphatidylinositol-4-phosphate 5-kinase: TGME49_230490 (7900596).
  myo-Inositol 4-phosphate => myo-Inositol. myo-Inositol 4-phosphate + H2O <=> myo-Inositol + Orthophosphate (R01186, EC 3.1.3.25). Catalysed by myo-inositol-1(or 4)-monophosphatase: TGME49_222970.
  1-Diphosinositol pentakisphosphate => 1D-myo-Inositol 1,5-bis(diphosphate) 2,3,4,6-tetrakisphosphate. ATP + 1-Diphosinositol pentakisphosphate <=> ADP + 1D-myo-Inositol 1,5-bis(diphosphate) 2,3,4,6-tetrakisphosphate (R10548, EC 2.7.4.21). Catalysed by inositol-hexakisphosphate 5-kinase: TGME49_208070 (7896299), TGME49_268920 (7895333).
  Phytic acid => 5-PP-InsP5. ATP + Phytic acid <=> ADP + 5-PP-InsP5 (R09087, EC 2.7.4.21). Catalysed by inositol-hexakisphosphate 5-kinase: TGME49_208070, TGME49_268920.
  1-Phosphatidyl-1D-myo-inositol 4-phosphate => 1-Phosphatidyl-D-myo-inositol. 1-Phosphatidyl-1D-myo-inositol 4-phosphate + H2O <=> 1-Phosphatidyl-D-myo-inositol + Orthophosphate (R11680, EC 3.1.3.-). Catalysed by phosphatidylinositol 4-phosphatase: TGME49_316230 (7897573).

[Other genes on the map]
  TGME49_249240 (7899483): calmodulin, putative [K02183]
  TGME49_269442 (7893478): calmodulin, putative [K02183]
  TGME49_297680 (7901452): calmodulin, putative [K02183]
  CAM2 (7894828): calmodulin CAM2 [K02183]
  TGME49_311260 (7897346): myosin light chain MLC1, putative [K02183]
  TGME49_226040 (7897413): EF hand domain-containing protein [K02183]
  TGME49_305050 (29769691): calmodulin, putative [K02183]

The pathway described above: Phosphatidylinositol signaling system - Toxoplasma gondii
KEGG pathway tgo04070
Class: Environmental Information Processing > Signal transduction
